Glycogen biosynthesis in Schistocephalus solidus

Class: Glycan biosynthesis. Proteins placed by automatic annotation (unreviewed entries).

Member: UTP--glucose-1-phosphate uridylyltransferase (EC 2.7.7.9). Genes: SSLN_LOCUS120 (A0A183S7C2), SSLN_LOCUS992 (A0A183S9U4), SSLN_LOCUS8833 (A0A183SX85)
  alpha-D-glucose 1-phosphate + UTP + H(+) = UDP-alpha-D-glucose + diphosphate [RHEA:19889]
